GMP biosynthesis in Stieleria varia

Class: Purine metabolism. Proteins placed by automatic annotation (unreviewed entries).

Sub-pathway: GMP from XMP (L-Gln route)
Step 1 of 1: GMP synthase (glutamine-hydrolyzing) (EC 6.3.5.2). Genes: guaA (Pla52n_30150, A0A5C6AZ65)
  XMP + L-glutamine + ATP + H2O = GMP + L-glutamate + AMP + diphosphate + 2 H(+) [RHEA:11680]
